A KEGG organism pathway
Organism: Petrotoga mobilis (Prokaryotes > Bacteria > Thermotogota > Petrotoga)
Projected from a reference pathway through KEGG orthologs, so not all of it need apply to this organism.

## Reactions
  Acetoacetyl-CoA => Acetyl-CoA. 2 Acetyl-CoA <=> CoA + Acetoacetyl-CoA (R00238, EC 2.3.1.9). Catalysed by acetyl-CoA C-acetyltransferase: Pmob_0515.
  Enzyme N6-(dihydrolipoyl)lysine => Enzyme N6-(lipoyl)lysine. Enzyme N6-(dihydrolipoyl)lysine + NAD+ <=> Enzyme N6-(lipoyl)lysine + NADH + H+ (R07618, EC 1.8.1.4). Catalysed by dihydrolipoyl dehydrogenase: Pmob_0839.
  L-Lysine <=> (3S)-3,6-Diaminohexanoate (R00461, EC 5.4.3.2). Catalysed by lysine 2,3-aminomutase: Pmob_1080.
  (3S)-3,6-Diaminohexanoate <=> (3S,5S)-3,5-Diaminohexanoate (R03275, EC 5.4.3.3). Catalysed by beta-lysine 5,6-aminomutase alpha subunit: Pmob_1084; beta-lysine 5,6-aminomutase beta subunit: Pmob_1085.
  (3S,5S)-3,5-Diaminohexanoate <=> (S)-5-Amino-3-oxohexanoic acid. (3S,5S)-3,5-Diaminohexanoate + H2O + NAD+ <=> (S)-5-Amino-3-oxohexanoic acid + Ammonia + NADH + H+ (R03349, EC 1.4.1.11). Catalysed by L-erythro-3,5-diaminohexanoate dehydrogenase: Pmob_1079.
  (S)-5-Amino-3-oxohexanoic acid => Acetoacetate + L-3-Aminobutyryl-CoA. (S)-5-Amino-3-oxohexanoic acid + Acetyl-CoA <=> L-3-Aminobutyryl-CoA + Acetoacetate (R10564, EC 2.3.1.247). Catalysed by 3-keto-5-aminohexanoate cleavage enzyme: Pmob_1078.
  L-3-Aminobutyryl-CoA => Crotonoyl-CoA. L-3-Aminobutyryl-CoA <=> Crotonoyl-CoA + Ammonia (R03030, EC 4.3.1.14). Catalysed by 3-aminobutyryl-CoA ammonia-lyase: Pmob_1077.
  Acetoacetate + Butanoyl-CoA => Acetoacetyl-CoA. Butanoyl-CoA + Acetoacetate <=> Butanoic acid + Acetoacetyl-CoA (R01365, EC 2.8.3.9). Catalysed by acetate CoA/acetoacetate CoA-transferase alpha subunit: Pmob_1075; acetate CoA/acetoacetate CoA-transferase beta subunit: Pmob_1076.
  D-Lysine <=> (2R,5S)-2,5-Diaminohexanoate (R02852, EC 5.4.3.3). Catalysed by beta-lysine 5,6-aminomutase alpha subunit: Pmob_1084; beta-lysine 5,6-aminomutase beta subunit: Pmob_1085.
  (2R,5S)-2,5-Diaminohexanoate <=> 2-Amino-5-oxohexanoate. (2R,5S)-2,5-Diaminohexanoate + H2O + NAD+ <=> 2-Amino-5-oxohexanoate + Ammonia + NADH + H+ (R04687, EC 1.4.1.12). Catalysed by 2,4-diaminopentanoate dehydrogenase: Pmob_1166.
  (2R,5S)-2,5-Diaminohexanoate <=> 2-Amino-5-oxohexanoate. (2R,5S)-2,5-Diaminohexanoate + H2O + NADP+ <=> 2-Amino-5-oxohexanoate + Ammonia + NADPH + H+ (R04688, EC 1.4.1.12). Catalysed by 2,4-diaminopentanoate dehydrogenase: Pmob_1166.

Name of this pathway: Lysine degradation - Petrotoga mobilis
KEGG pathway pmo00310
Class: Metabolism > Amino acid metabolism
